D-ribose degradation in Trichuris trichiura

Class: Carbohydrate metabolism. Proteins placed by automatic annotation (unreviewed entries).

Sub-pathway: D-ribose 5-phosphate from beta-D-ribopyranose
Step 2 of 2: ribokinase (EC 2.7.1.15). Genes: TTRE_0000752801 (A0A077ZI00)
  D-ribose + ATP = D-ribose 5-phosphate + ADP + H(+) [RHEA:13697]
